A KEGG organism pathway
Organism: Starkeya sp. ORNL1 (Prokaryotes > Bacteria > Alphaproteobacteria > Starkeya)
Derived from the reference map by orthology, which does not show that the pathway is active here.

Reaction sequence 1
1) 5-Phospho-alpha-D-ribose 1-diphosphate + L-Glutamine => 5-Phosphoribosylamine. 5-Phosphoribosylamine + Diphosphate + L-Glutamate <=> L-Glutamine + 5-Phospho-alpha-D-ribose 1-diphosphate + H2O (R01072, EC 2.4.2.14). Catalysed by amidophosphoribosyltransferase: G3545_06455.
2) 5-Phosphoribosylamine => 5'-Phosphoribosylglycinamide. ATP + 5-Phosphoribosylamine + Glycine <=> ADP + Orthophosphate + 5'-Phosphoribosylglycinamide (R04144, EC 6.3.4.13). Catalysed by phosphoribosylamine---glycine ligase: purD (G3545_17835).
3) 5'-Phosphoribosylglycinamide => 5'-Phosphoribosyl-N-formylglycinamide. 10-Formyltetrahydrofolate + 5'-Phosphoribosylglycinamide <=> Tetrahydrofolate + 5'-Phosphoribosyl-N-formylglycinamide (R04325, EC 2.1.2.2). Catalysed by phosphoribosylglycinamide formyltransferase 1: G3545_05930.
4) 5'-Phosphoribosyl-N-formylglycinamide => 2-(Formamido)-N1-(5'-phosphoribosyl)acetamidine. ATP + 5'-Phosphoribosyl-N-formylglycinamide + L-Glutamine + H2O <=> ADP + Orthophosphate + 2-(Formamido)-N1-(5'-phosphoribosyl)acetamidine + L-Glutamate (R04463, EC 6.3.5.3). Catalysed by phosphoribosylformylglycinamidine synthase subunit PurS: purS (G3545_01140); phosphoribosylformylglycinamidine synthase subunit PurQ / glutaminase: purQ (G3545_01135); phosphoribosylformylglycinamidine synthase subunit PurL: purL (G3545_01130).
5) 2-(Formamido)-N1-(5'-phosphoribosyl)acetamidine => Aminoimidazole ribotide. ATP + 2-(Formamido)-N1-(5'-phosphoribosyl)acetamidine <=> ADP + Orthophosphate + Aminoimidazole ribotide (R04208, EC 6.3.3.1). Catalysed by phosphoribosylformylglycinamidine cyclo-ligase: G3545_05925.
6) Aminoimidazole ribotide => 5-Carboxyamino-1-(5-phospho-D-ribosyl)imidazole. ATP + Aminoimidazole ribotide + HCO3- <=> ADP + Orthophosphate + 5-Carboxyamino-1-(5-phospho-D-ribosyl)imidazole (R07404, EC 6.3.4.18). Catalysed by 5-(carboxyamino)imidazole ribonucleotide synthase: G3545_24020.
7) 5-Carboxyamino-1-(5-phospho-D-ribosyl)imidazole <=> 1-(5-Phospho-D-ribosyl)-5-amino-4-imidazolecarboxylate (R07405, EC 5.4.99.18). Catalysed by 5-(carboxyamino)imidazole ribonucleotide mutase: purE (G3545_24025).
8) 1-(5-Phospho-D-ribosyl)-5-amino-4-imidazolecarboxylate <=> 1-(5'-Phosphoribosyl)-5-amino-4-(N-succinocarboxamide)-imidazole. ATP + 1-(5-Phospho-D-ribosyl)-5-amino-4-imidazolecarboxylate + L-Aspartate <=> ADP + Orthophosphate + 1-(5'-Phosphoribosyl)-5-amino-4-(N-succinocarboxamide)-imidazole (R04591, EC 6.3.2.6). Catalysed by phosphoribosylaminoimidazole-succinocarboxamide synthase: G3545_01145.
9) 1-(5'-Phosphoribosyl)-5-amino-4-(N-succinocarboxamide)-imidazole <=> 1-(5'-Phosphoribosyl)-5-amino-4-imidazolecarboxamide. 1-(5'-Phosphoribosyl)-5-amino-4-(N-succinocarboxamide)-imidazole <=> Fumarate + 1-(5'-Phosphoribosyl)-5-amino-4-imidazolecarboxamide (R04559, EC 4.3.2.2). Catalysed by adenylosuccinate lyase: G3545_01165.
10) 1-(5'-Phosphoribosyl)-5-amino-4-imidazolecarboxamide => 1-(5'-Phosphoribosyl)-5-formamido-4-imidazolecarboxamide. 10-Formyltetrahydrofolate + 1-(5'-Phosphoribosyl)-5-amino-4-imidazolecarboxamide <=> Tetrahydrofolate + 1-(5'-Phosphoribosyl)-5-formamido-4-imidazolecarboxamide (R04560, EC 2.1.2.3). Catalysed by phosphoribosylaminoimidazolecarboxamide formyltransferase / IMP cyclohydrolase: purH (G3545_25145).
11) 1-(5'-Phosphoribosyl)-5-formamido-4-imidazolecarboxamide <=> IMP. IMP + H2O <=> 1-(5'-Phosphoribosyl)-5-formamido-4-imidazolecarboxamide (R01127, EC 3.5.4.10). Catalysed by phosphoribosylaminoimidazolecarboxamide formyltransferase / IMP cyclohydrolase: purH.

Reaction sequence 2 (genes listed for only part of it)
1) AMP => IMP. Reaction R00181. No gene is listed for this step.
2) IMP => Inosine. IMP + H2O <=> Inosine + Orthophosphate (R01126, EC 3.1.3.5). Catalysed by 5'/3'-nucleotidase: surE (G3545_02080).
3) From the substrate of step 1: AMP => Adenosine. AMP + H2O <=> Adenosine + Orthophosphate (R00183, EC 3.1.3.5). Catalysed by 5'/3'-nucleotidase: surE.
4) Adenosine => Inosine. Adenosine + H2O <=> Inosine + Ammonia (R01560, EC 3.5.4.4). Catalysed by adenosine deaminase: G3545_07850; purine-nucleoside/S-methyl-5'-thioadenosine phosphorylase / adenosine deaminase: pgeF (G3545_28160).
5) Inosine <=> Hypoxanthine. Inosine + Orthophosphate <=> Hypoxanthine + alpha-D-Ribose 1-phosphate (R01863, EC 2.4.2.1). Catalysed by purine-nucleoside/S-methyl-5'-thioadenosine phosphorylase / adenosine deaminase: pgeF.
6) Hypoxanthine => Xanthine. Hypoxanthine + NAD+ + H2O <=> Xanthine + NADH + H+ (R01768, EC 1.17.1.4). Catalysed by xanthine dehydrogenase YagR molybdenum-binding subunit: G3545_26810, G3545_06010, G3545_08795; xanthine dehydrogenase YagS FAD-binding subunit: G3545_26815, G3545_06005, G3545_08800; xanthine dehydrogenase YagT iron-sulfur-binding subunit: G3545_26820, G3545_06000, G3545_08805.
7) Xanthine => Urate. Xanthine + NAD+ + H2O <=> Urate + NADH + H+ (R02103, EC 1.17.1.4). Catalysed by xanthine dehydrogenase YagR molybdenum-binding subunit: G3545_26810, G3545_06010, G3545_08795; xanthine dehydrogenase YagS FAD-binding subunit: G3545_26815, G3545_06005, G3545_08800; xanthine dehydrogenase YagT iron-sulfur-binding subunit: G3545_26820, G3545_06000, G3545_08805.

Reaction sequence 3
1) IMP => Xanthosine 5'-phosphate. IMP + NAD+ + H2O <=> Xanthosine 5'-phosphate + NADH + H+ (R01130, EC 1.1.1.205). Catalysed by IMP dehydrogenase: guaB (G3545_07335).
2) Xanthosine 5'-phosphate => GMP. ATP + Xanthosine 5'-phosphate + Ammonia <=> AMP + Diphosphate + GMP (R01230, EC 6.3.5.2). Catalysed by GMP synthase (glutamine-hydrolysing): G3545_13455, G3545_18315, G3545_18885, guaA (G3545_07305). Alternatively: ATP + Xanthosine 5'-phosphate + L-Glutamine + H2O <=> AMP + Diphosphate + GMP + L-Glutamate (R01231, EC 6.3.5.2). Catalysed by GMP synthase (glutamine-hydrolysing): G3545_13455, G3545_18315, G3545_18885, guaA.
3) GMP <=> GDP. ATP + GMP <=> ADP + GDP (R00332, EC 2.7.4.8). Catalysed by guanylate kinase: gmk (G3545_06365).
4) GDP <=> GTP. ATP + GDP <=> ADP + GTP (R00330, EC 2.7.4.6). Catalysed by nucleoside-diphosphate kinase: ndk (G3545_05955).

Reaction sequence 4
1) IMP => N6-(1,2-Dicarboxyethyl)-AMP. GTP + IMP + L-Aspartate <=> GDP + Orthophosphate + N6-(1,2-Dicarboxyethyl)-AMP (R01135, EC 6.3.4.4). Catalysed by adenylosuccinate synthase: G3545_24620.
2) N6-(1,2-Dicarboxyethyl)-AMP => AMP. N6-(1,2-Dicarboxyethyl)-AMP <=> Fumarate + AMP (R01083, EC 4.3.2.2). Catalysed by adenylosuccinate lyase: G3545_01165.
3) AMP <=> ADP. ATP + AMP <=> 2 ADP (R00127, EC 2.7.4.3). Catalysed by adenylate kinase: G3545_04665.
4) ADP <=> ATP. ATP + NDP <=> ADP + Nucleoside triphosphate (R00331, EC 2.7.4.6). Catalysed by nucleoside-diphosphate kinase: ndk.

Reaction sequence 5
1) GMP => Guanosine. GMP + H2O <=> Guanosine + Orthophosphate (R01227, EC 3.1.3.5). Catalysed by 5'/3'-nucleotidase: surE.
2) Guanosine <=> Guanine. Guanosine + Orthophosphate <=> Guanine + alpha-D-Ribose 1-phosphate (R02147, EC 2.4.2.1). Catalysed by purine-nucleoside/S-methyl-5'-thioadenosine phosphorylase / adenosine deaminase: pgeF.
3) Guanine => Xanthine. Guanine + H2O <=> Xanthine + Ammonia (R01676, EC 3.5.4.3). Catalysed by guanine deaminase: guaD (G3545_19110), G3545_19600, G3545_06770.
4) Xanthine => Urate. Reaction R02103 (G3545_26810, G3545_06010, G3545_08795, G3545_26815, G3545_06005, G3545_08800, G3545_26820, G3545_06000, G3545_08805), as in step 7 of reaction sequence 2.

Reaction sequence 6
1) ADP => dADP. dADP + Thioredoxin disulfide + H2O <=> Thioredoxin + ADP (R02017, EC 1.17.4.1). Catalysed by ribonucleoside-diphosphate reductase alpha chain: G3545_05800.
2) dADP <=> dATP. ATP + dADP <=> ADP + dATP (R01137, EC 2.7.4.6). Catalysed by nucleoside-diphosphate kinase: ndk.
3) New starting compound: GDP => dGDP. dGDP + Thioredoxin disulfide + H2O <=> GDP + Thioredoxin (R02019, EC 1.17.4.1). Catalysed by ribonucleoside-diphosphate reductase alpha chain: G3545_05800.
4) dGDP <=> dGTP. ATP + dGDP <=> ADP + dGTP (R01857, EC 2.7.4.6). Catalysed by nucleoside-diphosphate kinase: ndk.
5) New starting compound: CDP => dCDP. dCDP + Thioredoxin disulfide + H2O <=> Thioredoxin + CDP (R02024, EC 1.17.4.1). Catalysed by ribonucleoside-diphosphate reductase alpha chain: G3545_05800.
6) dCDP => dCTP. ATP + dCDP <=> ADP + dCTP (R02326, EC 2.7.4.6). Catalysed by nucleoside-diphosphate kinase: ndk.
7) New starting compound: UDP => dUDP. dUDP + Thioredoxin disulfide + H2O <=> Thioredoxin + UDP (R02018, EC 1.17.4.1). Catalysed by ribonucleoside-diphosphate reductase alpha chain: G3545_05800.
8) dUDP => dUTP. ATP + dUDP <=> ADP + dUTP (R02331, EC 2.7.4.6). Catalysed by nucleoside-diphosphate kinase: ndk.

Reaction sequence 7 (genes listed for only part of it)
1) Xanthine => Urate. Reaction R02103 (G3545_26810, G3545_06010, G3545_08795, G3545_26815, G3545_06005, G3545_08800, G3545_26820, G3545_06000, G3545_08805), as in step 7 of reaction sequence 2.
2) Urate => 5-Hydroxyisourate. Urate + Oxygen + H2O <=> 5-Hydroxyisourate + Hydrogen peroxide (R02106, EC 1.7.3.3). Catalysed by urate oxidase: pucL (G3545_19125).
3) 5-Hydroxyisourate => 5-Hydroxy-2-oxo-4-ureido-2,5-dihydro-1H-imidazole-5-carboxylate. Reaction R06601. No gene is listed for this step.
4) 5-Hydroxy-2-oxo-4-ureido-2,5-dihydro-1H-imidazole-5-carboxylate => (S)-Allantoin. 5-Hydroxy-2-oxo-4-ureido-2,5-dihydro-1H-imidazole-5-carboxylate <=> (S)-Allantoin + CO2 (R06604, EC 4.1.1.97). Catalysed by 2-oxo-4-hydroxy-4-carboxy-5-ureidoimidazoline decarboxylase: uraD (G3545_19105).
5) (S)-Allantoin <=> Allantoate. (S)-Allantoin + H2O <=> Allantoate (R02425, EC 3.5.2.5). Catalysed by allantoinase: puuE (G3545_24585).
6) Allantoate <=> Urea. Reaction R02422. No gene is listed for this step.

Further reactions
- D-Ribose 5-phosphate => 5-Phospho-alpha-D-ribose 1-diphosphate. ATP + D-Ribose 5-phosphate <=> AMP + 5-Phospho-alpha-D-ribose 1-diphosphate (R01049, EC 2.7.6.1). Catalysed by ribose-phosphate pyrophosphokinase: G3545_28145.
- AMP => Adenine. AMP + H2O <=> Adenine + D-Ribose 5-phosphate (R00182, EC 3.2.2.4). Catalysed by AMP nucleosidase: G3545_28615.
- Adenine => Hypoxanthine. Adenine + H2O <=> Hypoxanthine + Ammonia (R01244, EC 3.5.4.2). Catalysed by adenine deaminase: ade (G3545_12875).
- Hypoxanthine => IMP. IMP + Diphosphate <=> Hypoxanthine + 5-Phospho-alpha-D-ribose 1-diphosphate (R01132, EC 2.4.2.8). Catalysed by hypoxanthine phosphoribosyltransferase: hpt (G3545_21350).
- dAMP <=> dADP. ATP + dAMP <=> ADP + dADP (R01547, EC 2.7.4.3). Catalysed by adenylate kinase: G3545_04665.
- dAMP <=> Deoxyadenosine. dAMP + H2O <=> Deoxyadenosine + Orthophosphate (R02088, EC 3.1.3.5, 3.1.3.89). Catalysed by 5'/3'-nucleotidase: surE; 5'-nucleotidase: G3545_18075.
- Deoxyadenosine => Deoxyinosine. Deoxyadenosine + H2O <=> Deoxyinosine + Ammonia (R02556, EC 3.5.4.4). Catalysed by adenosine deaminase: G3545_07850.
- Adenosine <=> Adenine. Adenosine + Orthophosphate <=> Adenine + alpha-D-Ribose 1-phosphate (R01561, EC 2.4.2.1). Catalysed by purine-nucleoside/S-methyl-5'-thioadenosine phosphorylase / adenosine deaminase: pgeF.
- Xanthine => Xanthosine 5'-phosphate. Xanthosine 5'-phosphate + Diphosphate <=> Xanthine + 5-Phospho-alpha-D-ribose 1-diphosphate (R02142, EC 2.4.2.22, 2.4.2.8). Catalysed by hypoxanthine phosphoribosyltransferase: hpt; xanthine phosphoribosyltransferase: gpt (G3545_01465).
- Xanthosine 5'-phosphate => Xanthosine. Xanthosine 5'-phosphate + H2O <=> Xanthosine + Orthophosphate (R02719, EC 3.1.3.5). Catalysed by 5'/3'-nucleotidase: surE.
- (S)-Allantoin <=> (R)(-)-Allantoin (R03925, EC 5.1.99.3). Catalysed by allantoin racemase: G3545_17160.
- Allantoate => (S)-Ureidoglycine. Allantoate + H2O <=> (S)-Ureidoglycine + Ammonia + CO2 (R02423, EC 3.5.3.9). Catalysed by allantoate deiminase: G3545_03155.
- (S)-Ureidoglycolate <=> Urea + Glyoxylate. (S)-Ureidoglycolate <=> Glyoxylate + Urea (R00776, EC 4.3.2.3). Catalysed by ureidoglycolate lyase: G3545_00900, G3545_10825.
- Urea => HCO3- + Ammonia. Urea + 2 H2O <=> HCO3- + 2 Ammonia (R13420, EC 3.5.1.5). Catalysed by urease subunit alpha: ureC (G3545_05390); urease subunit gamma/beta: G3545_05405.
- Carbamoyl phosphate => HCO3- + Ammonia. ATP + Ammonia + HCO3- <=> ADP + Carbamoyl phosphate + H2O (R00150, EC 2.7.2.2). Catalysed by carbamate kinase: arcC (G3545_11715).
- Oxamate => Oxalate + Ammonia. Oxamate + H2O <=> Oxalate + Ammonia (R11617, EC 3.5.1.126). Catalysed by oxamate amidohydrolase: G3545_14515, G3545_17695.
- ATP => AMP. ATP + H2O <=> AMP + Diphosphate (R00087, EC 3.6.1.9). Catalysed by nucleoside triphosphate diphosphatase: mazG (G3545_03460).
- ATP => 3',5'-Cyclic AMP. ATP <=> 3',5'-Cyclic AMP + Diphosphate (R00089, EC 4.6.1.1). Catalysed by adenylate cyclase: G3545_15405, G3545_20975, G3545_23690, G3545_01790, G3545_05360.
- 3',5'-Cyclic AMP => AMP. 3',5'-Cyclic AMP + H2O <=> AMP (R00191, EC 3.1.4.53). Catalysed by 3',5'-cyclic-AMP phosphodiesterase: G3545_11260.
- Guanine => GMP. GMP + Diphosphate <=> Guanine + 5-Phospho-alpha-D-ribose 1-diphosphate (R01229, EC 2.4.2.22, 2.4.2.8). Catalysed by hypoxanthine phosphoribosyltransferase: hpt; xanthine phosphoribosyltransferase: gpt.
- dGTP => dGMP. dGTP + H2O <=> dGMP + Diphosphate (R01855, EC 3.6.1.-). Catalysed by XTP/dITP diphosphohydrolase: G3545_18585.
- dGMP <=> Deoxyguanosine. dGMP + H2O <=> Deoxyguanosine + Orthophosphate (R01968, EC 3.1.3.5, 3.1.3.89). Catalysed by 5'/3'-nucleotidase: surE; 5'-nucleotidase: G3545_18075.
- dGMP <=> dGDP. ATP + dGMP <=> ADP + dGDP (R02090, EC 2.7.4.8). Catalysed by guanylate kinase: gmk.
- N6-Succino-2-amino-2'-deoxyadenylate => dZMP. N6-Succino-2-amino-2'-deoxyadenylate <=> dZMP + Fumarate (R12851, EC 4.3.2.2). Catalysed by adenylosuccinate lyase: G3545_01165.
- dZMP => dZDP. dZMP + ATP <=> dZDP + ADP (R12852, EC 2.7.4.8). Catalysed by guanylate kinase: gmk.
- dZDP => dZTP. dZDP + ATP <=> dZTP + ADP (R12853, EC 2.7.4.6). Catalysed by nucleoside-diphosphate kinase: ndk.
- dGTP => Deoxyguanosine. dGTP + H2O <=> Deoxyguanosine + Triphosphate (R01856, EC 3.1.5.1). Catalysed by dGTPase: G3545_02025.
- GTP => GMP. GTP + H2O <=> GMP + Diphosphate (R00426, EC 3.6.1.9). Catalysed by nucleoside triphosphate diphosphatase: mazG.
- GTP => Guanosine 3'-diphosphate 5'-triphosphate. ATP + GTP <=> AMP + Guanosine 3'-diphosphate 5'-triphosphate (R00429, EC 2.7.6.5). Catalysed by GTP diphosphokinase / guanosine-3',5'-bis(diphosphate) 3'-diphosphatase: G3545_02690.
- Guanosine 3'-diphosphate 5'-triphosphate <=> Guanosine 3',5'-bis(diphosphate). Guanosine 3'-diphosphate 5'-triphosphate + H2O <=> Guanosine 3',5'-bis(diphosphate) + Orthophosphate (R03409, EC 3.6.1.11, 3.6.1.40). Catalysed by exopolyphosphatase / guanosine-5'-triphosphate,3'-diphosphate pyrophosphatase: ppx (G3545_05865), G3545_07385.
- Guanosine 3',5'-bis(diphosphate) <=> GDP. Guanosine 3',5'-bis(diphosphate) + H2O <=> GDP + Diphosphate (R00336, EC 3.1.7.2). Catalysed by GTP diphosphokinase / guanosine-3',5'-bis(diphosphate) 3'-diphosphatase: G3545_02690.
- GTP => 3',5'-Cyclic GMP. GTP <=> 3',5'-Cyclic GMP + Diphosphate (R00434, EC 4.6.1.1). Catalysed by adenylate cyclase: G3545_15405, G3545_20975, G3545_23690, G3545_01790, G3545_05360.
- IDP <=> ITP. ATP + IDP <=> ADP + ITP (R00722, EC 2.7.4.6). Catalysed by nucleoside-diphosphate kinase: ndk.
- ITP => IMP. ITP + H2O <=> IMP + Diphosphate (R00720, EC 3.6.1.66). Catalysed by XTP/dITP diphosphohydrolase: G3545_18585; nucleoside triphosphate diphosphatase: mazG.
- ADP-ribose => D-Ribose 5-phosphate. ADP-ribose + H2O <=> AMP + D-Ribose 5-phosphate (R01054, EC 3.6.1.13, 3.6.1.-). Catalysed by ADP-ribose diphosphatase: G3545_16840.
- alpha-D-Ribose 1-phosphate <=> D-Ribose 5-phosphate (R01057, EC 5.4.2.2). Catalysed by phosphoglucomutase: G3545_00665; phosphomannomutase / phosphoglucomutase: G3545_03815.
- XTP => Xanthosine 5'-phosphate. XTP + H2O <=> Xanthosine 5'-phosphate + Diphosphate (R02720, EC 3.6.1.66). Catalysed by XTP/dITP diphosphohydrolase: G3545_18585.
- dIDP <=> dITP. ATP + dIDP <=> ADP + dITP (R03530, EC 2.7.4.6). Catalysed by nucleoside-diphosphate kinase: ndk.
- dITP => 2'-Deoxyinosine 5'-phosphate. dITP + H2O <=> 2'-Deoxyinosine 5'-phosphate + Diphosphate (R03531, EC 3.6.1.66). Catalysed by XTP/dITP diphosphohydrolase: G3545_18585.
- 2',3'-Cyclic AMP => 3'-AMP. 2',3'-Cyclic AMP + H2O <=> 3'-AMP (R03537, EC 3.1.4.16). Catalysed by 2',3'-cyclic-nucleotide 2'-phosphodiesterase: G3545_24310.
- 3'-AMP => Adenosine. 3'-AMP + H2O <=> Adenosine + Orthophosphate (R01562, EC 3.1.3.6). Catalysed by 5'/3'-nucleotidase: surE.
- 2',3'-Cyclic GMP => Guanosine 3'-phosphate. 2',3'-Cyclic GMP + H2O <=> Guanosine 3'-phosphate (R05135, EC 3.1.4.16). Catalysed by 2',3'-cyclic-nucleotide 2'-phosphodiesterase: G3545_24310.
- Guanosine 3'-phosphate => Guanosine. Guanosine 3'-phosphate + H2O <=> Guanosine + Orthophosphate (R02148, EC 3.1.3.6). Catalysed by 5'/3'-nucleotidase: surE.
- Sulfate => Adenylyl sulfate. ATP + Sulfate <=> Diphosphate + Adenylyl sulfate (R00529, EC 2.7.7.4). Catalysed by bifunctional enzyme CysN/CysC: cysC (G3545_22785); sulfate adenylyltransferase subunit 2: G3545_22780.
- Adenylyl sulfate => 3'-Phosphoadenylyl sulfate. ATP + Adenylyl sulfate <=> ADP + 3'-Phosphoadenylyl sulfate (R00509, EC 2.7.1.25). Catalysed by bifunctional enzyme CysN/CysC: cysC.

This pathway is Purine metabolism - Starkeya sp. ORNL1.
KEGG pathway star00230
Class: Metabolism > Nucleotide metabolism

Modules complete in this genome
- De novo purine biosynthesis, PRPP + glutamine => IMP (M00048)
- Adenine ribonucleotide biosynthesis, IMP => ADP,ATP (M00049)
- Guanine ribonucleotide biosynthesis, IMP => GDP,GTP (M00050)
- PRPP biosynthesis, ribose-5P => PRPP (M00005)
- Guanine ribonucleotide degradation, GMP => Urate (M00959)
- Adenine ribonucleotide degradation, AMP => Urate (M00958)
